Organism: Sulfurisphaera ohwakuensis. Proteins placed by automatic annotation (unreviewed entries).

Sub-pathway: isocitrate from oxaloacetate
Step 1 of 2: citrate synthase (unknown stereospecificity) (EC 2.3.3.16); citrate (Si)-synthase (EC 2.3.3.1). Genes: D1869_02785 (A0A650CEH2), D1869_10215 (A0A650CI81)
  oxaloacetate + acetyl-CoA + H2O = citrate + CoA + H(+) [RHEA:16845]

Sub-pathway: succinate from succinyl-CoA (ligase route)
Step 1 of 1: succinate--CoA ligase (ADP-forming) (EC 6.2.1.5); succinate--CoA ligase (GDP-forming) (EC 6.2.1.4). Genes: sucD (D1869_06425, A0A650CH42)
  succinate + ATP + CoA = succinyl-CoA + ADP + phosphate [RHEA:17661]
  GTP + succinate + CoA = succinyl-CoA + GDP + phosphate [RHEA:22120]

Pathway: tricarboxylic acid cycle (carbohydrate metabolism) in Sulfurisphaera ohwakuensis.
